Viral life cycle - HIV-1 - Kwoniella newhampshirensis
KEGG pathway kne03250
Organism: Kwoniella newhampshirensis (Eukaryotes > Fungi > Basidiomycetes > Tremellomycetes)
The steps and any description are KEGG's general ones. This genome's genes are matched to them by orthology.
Class: Genetic Information Processing > Information processing in viruses

Interactions and regulation (reference wiring, genes placed by orthology)
* Key: -> activation, -| inhibition, => induced expression, =| repressed expression, --- binding, -+- dissociation, ..> indirect effect, -/- lost interaction, ... state change.
* IAR55_003549 --- IAR55_001140
* IAR55_005006 --- IAR55_003385

Genes
* IAR55_005006 (92182264): GTP-binding nuclear protein Ran [K07936]
* IAR55_001066 (92178325): peptidyl-prolyl cis-trans isomerase NIMA-interacting 1 [K09578; EC 5.2.1.8]
* IAR55_004278 (92181536): SWI/SNF-related matrix-associated actin-dependent regulator of chromatin subfamily B member 1 [K11648]
* IAR55_003549 (92180807): hepatocyte growth factor-regulated tyrosine kinase substrate [K12182]
* IAR55_001140 (92178399): ESCRT-I complex subunit TSG101 [K12183]
* IAR55_002917 (92180175): charged multivesicular body protein 6 [K12195]
* IAR55_001982 (92179241): vacuolar protein-sorting-associated protein 4 [K12196]
* IAR55_003385 (92180643): exportin-1 [K14290]
* IAR55_003858 (92181116): transcription elongation factor SPT4 [K15171]
* IAR55_004480 (92181738): transcription elongation factor SPT5 [K15172]
* IAR55_001384 (92178643): transportin-3 [K15436]
